One subsystem of EMBL GEMs Paenibacillus mucilaginosus 3016, a genome-scale metabolic model of Paenibacillus mucilaginosus 3016: 3 reactions and 5 genes.
The model file names no subsystems; reactions are grouped by the subsystem or pathway that their identifiers have in BiGG, VMH, KEGG or MetaCyc, so a group may be only a fragment of its pathway.

- Crotonoyl-CoA + H+ + NADH → Butanoyl-CoA + NAD+ in the cytosol. Acyl-CoA dehydrogenase (butanoyl-CoA) (EC 1.3.99.2), encoded by WP_014370908.1 or WP_014371728.1 or WP_014371829.1.
- H+ + Trans-Hex-2-enoyl-CoA + NADH → Hexanoyl-CoA (n-C6:0CoA) + NAD+ in the cytosol. Acyl-CoA dehydrogenase (hexanoyl-CoA) (EC 1.3.1.44), encoded by WP_014370908.1.
- ATP + CoA + Tetradecanoate (n-C14:0) → AMP + Diphosphate + Tetradecanoyl-CoA (n-C14:0CoA) in the cytosol. Fatty acid  CoA ligase  tetradecanoate, encoded by WP_014371727.1 or WP_014372310.1.

Subsystem: Fatty Acid Degradation